EMBL GEMs Collimonas pratensis Ter91: Inorganic Ion Transport and Metabolism
Organism: Collimonas pratensis Ter91
39 reactions and 34 genes.
The model file names no subsystems; reactions are grouped by the subsystem or pathway that their identifiers have in BiGG, VMH, KEGG or MetaCyc, so a group may be only a fragment of its pathway.

1. Arsenate reductase (ASR), EC 1.20.4.1
   Arsenate + 2 Reduced glutathione → Arsenite + Oxidized glutathione + H2O  (cytosol)
   Genes: WP_061936330.1

2. Calcium / sodium antiporter (1:1) (CAt6pp)
   Calcium [cytosol] + Sodium [periplasm] ⇌ Sodium [cytosol] + Calcium [periplasm]
   Genes: WP_061938234.1

3. Chloride transport out via proton antiport (2:1) (periplasm) (CLt3_2pp)
   H+ [cytosol] + 2 Chloride [periplasm] → 2 Chloride [cytosol] + H+ [periplasm]
   Genes: WP_061939647.1

4. Cuprous Oxidase (Cu+1) (CU1Opp), EC 1.16.3
   4 Cu+ + 4 H+ + O2 → 4 Cu2+ + 2 H2O  (periplasm)
   Genes: WP_099047172.1

5. Copper transport in via permease (no H+) (CU2tpp)
   Cu2+ [periplasm] → Cu2+ [cytosol]
   Genes: WP_082792589.1

6. Cyanide sulfurtransferase (periplasmic) (CYANSTpp), EC 2.8.1.1
   Hydrogen cyanide + Thiosulfate → H+ + Sulfite + Thiocyanate  (periplasm)
   Genes: WP_061944793.1

7. FMNH2-dependent monooxygenase (FDMO), EC 1.14.14.5
   Reduced FMN + Isethionic acid + O2 → FMN + Glycolaldehyde + H+ + H2O + Sulfite  (cytosol)
   Genes: WP_061938786.1

8. FMNH2-dependent monooxygenase (methanesulfonate) (FDMO2), EC 1.14.14.5
   Reduced FMN + Methanesulfonate + O2 → Formaldehyde + FMN + H+ + H2O + Sulfite  (cytosol)
   Genes: WP_061938786.1

9. FMNH2-dependent monooxygenase (ethanesulfonate) (FDMO3)
   Ethanesulfonate + Reduced FMN + O2 → Acetaldehyde + FMN + H+ + H2O + Sulfite  (cytosol)
   Genes: WP_061938786.1

10. FMNH2-dependent monooxygenase (butanesulfonate) (FDMO4), EC 1.14.14.5
   Butanesulfonate + Reduced FMN + O2 → Butanal + FMN + H+ + H2O + Sulfite  (cytosol)
   Genes: WP_061938786.1

11. FMNH2-dependent monooxygenase (sulfoacetate) (FDMO6)
   Reduced FMN + O2 + Sulfoacetate → FMN + Glyoxylate + H+ + H2O + Sulfite  (cytosol)
   Genes: WP_061938786.1

12. Iron (II) transport via ABC system (periplasm) (FE2abcpp)
   ATP [cytosol] + H2O [cytosol] + Fe2+ [periplasm] → ADP [cytosol] + Fe2+ [cytosol] + H+ [cytosol] + Phosphate [cytosol]
   Genes: WP_061939078.1 or WP_082792761.1

13. Iron (+2) transport in via permease (no H+) (FE2tpp)
   Fe2+ [periplasm] → Fe2+ [cytosol]
   Genes: WP_082792589.1

14. Enterochelin transport (secretion periplasm) (FEENTERtex)
   Enterochelin [periplasm] + H+ [periplasm] → H+ [cytosol] + Enterochelin [extracellular space]
   Genes: WP_061937504.1 or WP_061941636.1

15. Ferroxidase (FEROpp), EC 1.16.3.1
   4 Fe2+ + 4 H+ + O2 → 4 Fe3+ + 2 H2O  (periplasm)
   Genes: WP_099047172.1

16. Iron (III) transport via ABC system (periplasm to cytoplasm) (FE3abcpp), EC 3.6.3.30
   ATP [cytosol] + H2O [cytosol] + Fe3+ [periplasm] → ADP [cytosol] + Fe3+ [cytosol] + H+ [cytosol] + Phosphate [cytosol]
   Genes: WP_061943846.1 and WP_061945612.1 and WP_061945614.1

17. Magnesium (+2) transport in via diffusion (MG2tpp)
   Magnesium [periplasm] → Magnesium [cytosol]
   Genes: WP_061937375.1

18. Magnesium (Mg+2) ABC transporter (ubtake, periplasm) (MG2uabcpp), EC 3.6.3.2
   ATP [cytosol] + H2O [cytosol] + Magnesium [periplasm] → ADP [cytosol] + H+ [cytosol] + Magnesium [cytosol] + Phosphate [cytosol]
   Genes: WP_061943664.1 or WP_061943855.1 or WP_082792870.1

19. Sodium transport out via proton antiport (cytoplasm to periplasm) (NAt3pp)
   Sodium [cytosol] + H+ [periplasm] → H+ [cytosol] + Sodium [periplasm]
   Genes: WP_061938252.1 or WP_061939744.1 or WP_061941248.1

20. Ammonia reversible transport (periplasm) (NH4tpp)
   Ammonium [periplasm] ⇌ Ammonium [cytosol]
   Genes: WP_099047245.1 (can also be spontaneous)

21. NO transport (diffusion) (NOtpp)
   Nitric oxide [periplasm] ⇌ Nitric oxide [cytosol]
   Genes: none (spontaneous)

22. O2 transport via diffusion (periplasm) (O2tpp)
   O2 [periplasm] ⇌ O2 [cytosol]
   Genes: none (spontaneous)

23. Phosphate reversible transport via symport (periplasm) (PIt2rpp)
   H+ [periplasm] + Phosphate [periplasm] ⇌ H+ [cytosol] + Phosphate [cytosol]
   Genes: WP_061941581.1

24. Phosphate transport via ABC system (uptake, periplasm) (PIuabcpp), EC 3.6.3.27
   ATP [cytosol] + H2O [cytosol] + Phosphate [periplasm] → ADP [cytosol] + H+ [cytosol] + 2 Phosphate [cytosol]
   Genes: WP_061941634.1 and WP_061941636.1 and WP_061946275.1 and WP_082792864.1

25. Sulfate transport in via proton symport (periplasm to cytoplasm) (SO4t2pp)
   H+ [periplasm] + Sulfate [periplasm] → H+ [cytosol] + Sulfate [cytosol]

26. Cadmium (Cd+2) transport out via proton antiport (periplasm) (CD2t3pp)
   Cadmium [cytosol] + H+ [periplasm] → H+ [cytosol] + Cadmium [periplasm]
   Genes: WP_061938709.1 or WP_061941375.1

27. Cadmium (+2) transport in via permease (no H+) (CD2tpp)
   Cadmium [periplasm] → Cadmium [cytosol]
   Genes: WP_082792589.1

28. Cobalt (Co+2) transport out via proton antiport (periplasm) (COBALT2t3pp)
   Co2+ [cytosol] + H+ [periplasm] → H+ [cytosol] + Co2+ [periplasm]
   Genes: WP_061938709.1 or WP_061941375.1

29. Cobalt transport in via permease (no H+) (COBALT2tpp)
   Co2+ [periplasm] → Co2+ [cytosol]
   Genes: WP_061937375.1 or WP_082792589.1

30. Potassium ABC transporter (periplasm) (Kabcpp), EC 3.6.3.12
   ATP [cytosol] + H2O [cytosol] + Potassium [periplasm] → ADP [cytosol] + H+ [cytosol] + Potassium [cytosol] + Phosphate [cytosol]
   Genes: WP_061942303.1 and WP_061942305.1 and WP_061946356.1

31. Potassium transport out via proton antiport (periplasm) (Kt3pp)
   Potassium [cytosol] + H+ [periplasm] → H+ [cytosol] + Potassium [periplasm]
   Genes: WP_061936333.1 or WP_061936495.1 or WP_061938252.1 or WP_061941248.1

32. Potassium transport in via proton symport (periplasm) (Kt2pp)
   H+ [periplasm] + Potassium [periplasm] → H+ [cytosol] + Potassium [cytosol]
   Genes: WP_061945085.1

33. Manganese (Mn+2) transport out via proton antiport (periplasm) (MN2t3pp)
   Mn2+ [cytosol] + H+ [periplasm] → H+ [cytosol] + Mn2+ [periplasm]
   Genes: WP_061938709.1 or WP_061941375.1

34. Manganese transport in via permease (no H+) (MN2tpp)
   Mn2+ [periplasm] → Mn2+ [cytosol]
   Genes: WP_082792589.1

35. Nickle (Ni+2) transport out via proton antiport (periplasm) (NI2t3pp)
   Nickel [cytosol] + H+ [periplasm] → H+ [cytosol] + Nickel [periplasm]
   Genes: WP_061938709.1 or WP_061941375.1

36. Nickel (+2) transport in via permease (no H+) (NI2tpp)
   Nickel [periplasm] → Nickel [cytosol]
   Genes: WP_061937375.1

37. Nickel transport via ABC system (uptake, periplasm) (NI2uabcpp), EC 3.6.3.24
   ATP [cytosol] + H2O [cytosol] + Nickel [periplasm] → ADP [cytosol] + H+ [cytosol] + Nickel [cytosol] + Phosphate [cytosol]
   Genes: WP_061943664.1 or WP_082792870.1

38. Zinc (Zn+2) transport out via proton antiport (periplasm) (ZN2t3pp)
   Zinc [cytosol] + H+ [periplasm] → H+ [cytosol] + Zinc [periplasm]
   Genes: WP_061938709.1 or WP_061941375.1

39. Zinc transport in via permease (no H+) (ZN2tpp)
   Zinc [periplasm] → Zinc [cytosol]
   Genes: WP_082792589.1